N-acetylneuraminate metabolism in Piaya cayana

Class: Amino-sugar metabolism. Proteins placed by automatic annotation (unreviewed entries).

Member: N-acylneuraminate cytidylyltransferase (EC 2.7.7.43). Genes: Cmas (PIACAY_R13927, A0A850X4N5)
  an N-acylneuraminate + CTP = a CMP-N-acyl-beta-neuraminate + diphosphate [RHEA:11344]
